Aromatic Compound degradation in Mycobacterium hassiacum DSM 44199
Subsystem of EMBL GEMs Mycobacterium hassiacum DSM 44199, a genome-scale metabolic model of Mycobacterium hassiacum DSM 44199. It holds 10 reactions and 7 genes.
The model file names no subsystems; reactions are grouped by the subsystem or pathway that their identifiers have in BiGG, VMH, KEGG or MetaCyc, so a group may be only a fragment of its pathway.

1. Benzyl alcohol dehydrogenase, EC 1.1.1.90
   NAD+ + Benzyl alcohol <-> H+ + NADH + Benzaldehyde  (cytosol)
   Genes: WP_005629613.1 or WP_005632274.1

2. Benzaldehyde dehydrogenase, EC 1.2.1.29
   H2O + NAD+ + Benzaldehyde -> 2 H+ + NADH + Benzoate  (cytosol)

3. Succinyl:benzoate CoA transferase
   4 H+ + Succinyl-CoA + Benzoate <-> Succinate + Benzoyl-CoA  (cytosol)
   Genes: WP_005632343.1

4. Benzoylsuccinyl-CoA thiolase
   CoA + 4 H+ + O-Succinylbenzoyl-CoA <-> Succinyl-CoA + Benzoyl-CoA  (cytosol)
   Genes: WP_005629586.1 and WP_005631771.1

5. Benzylsuccinate CoA-transferase, EC 2.8.3.15
   Succinyl-CoA + Benzylsuccinate <-> Succinate + Benzylsuccinyl-CoA  (cytosol)

6. Succinyl:4-hydroxybenzoate CoA transferase
   4-Hydroxybenzoate + Succinyl-CoA <-> Succinate + 4 hydroxybenoyl CoA  (cytosol)
   Genes: WP_005632343.1

7. Benzylsuccinyl-CoA dehydrogenase
   FADH2 + E-Phenylitaconyl-CoA -> FAD + Benzylsuccinyl-CoA  (cytosol)
   Genes: WP_005629416.1

8. Benzylsuccinate synthase, EC 4.1.99.11
   Fumarate + Toluene <-> Benzylsuccinate  (cytosol)

9. Phenylitaconyl-CoA hydratase, EC 4.2.1.-
   H2O + E-Phenylitaconyl-CoA <-> (Hydroxymethylphenyl)succinyl-CoA  (cytosol)
   Genes: WP_005631624.1

10. 2-[hydroxy(phenyl)methyl]-succinyl-CoA dehydrogenase
   NAD+ + (Hydroxymethylphenyl)succinyl-CoA <-> H+ + NADH + O-Succinylbenzoyl-CoA  (cytosol)